MapMan bin: Lipid metabolism > glycerolipid biosynthesis > phosphatidate > endoplasmic reticulum phosphatidate biosynthesis
Species: Dioscorea dumetorum
Database: MapMan bin assignment (PLAZA 5.0)
Identifier: 5.2.1.2
Parent bin: Lipid metabolism > glycerolipid biosynthesis > phosphatidate
Child terms with annotated genes: Lipid metabolism > glycerolipid biosynthesis > phosphatidate > endoplasmic reticulum phosphatidate biosynthesis > NAD-dependent glycerol-3-phosphate dehydrogenase (2); Lipid metabolism > glycerolipid biosynthesis > phosphatidate > endoplasmic reticulum phosphatidate biosynthesis > glycerol-3-phosphate acyltransferase (GPAT4-8) (6); Lipid metabolism > glycerolipid biosynthesis > phosphatidate > endoplasmic reticulum phosphatidate biosynthesis > glycerol-3-phosphate acyltransferase (GPAT9) (2); Lipid metabolism > glycerolipid biosynthesis > phosphatidate > endoplasmic reticulum phosphatidate biosynthesis > lysophosphatidate acyltransferase (LPAT) (4)

Lipid metabolism > glycerolipid biosynthesis > phosphatidate > endoplasmic reticulum phosphatidate biosynthesis > NAD-dependent glycerol-3-phosphate dehydrogenase (2):
- DDU323G0027
- DDU272G0543

Lipid metabolism > glycerolipid biosynthesis > phosphatidate > endoplasmic reticulum phosphatidate biosynthesis > glycerol-3-phosphate acyltransferase (GPAT4-8) (6):
DDU743G0009, DDU616G0019, DDU274G0303, DDU265G0001, DDU659G0029, DDU002G0250

Lipid metabolism > glycerolipid biosynthesis > phosphatidate > endoplasmic reticulum phosphatidate biosynthesis > glycerol-3-phosphate acyltransferase (GPAT9) (2):
DDU509G0125, DDU693G0868

Lipid metabolism > glycerolipid biosynthesis > phosphatidate > endoplasmic reticulum phosphatidate biosynthesis > lysophosphatidate acyltransferase (LPAT) (4):
DDU273G0390 DDU394G0036 DDU407G0603 DDU801G0037
